Fructose and mannose metabolism in Imhoffiella purpurea AK35
Subsystem of EMBL GEMs Imhoffiella purpurea AK35, a genome-scale metabolic model of Imhoffiella purpurea AK35. It holds 3 reactions and 2 genes.
The model file names no subsystems; reactions are grouped by the subsystem or pathway that their identifiers have in BiGG, VMH, KEGG or MetaCyc, so a group may be only a fragment of its pathway.

1. D Fructose 1 phosphate D glyceraldehyde 3 phosphate lyase (FBA2), EC 4.1.2.13
   D-Fructose 1-phosphate ⇌ Dihydroxyacetone phosphate + D-Glyceraldehyde  (cytosol)

2. Mannose 1 phosphate guanylyltransferase (MAN1PT), EC 2.7.7.13
   GTP + H+ + D-Mannose 1-phosphate → GDP-D-mannose + Diphosphate  (cytosol)
   Genes: WP_043757525.1

3. D sorbitol dehydrogenase  D fructose producing (SBTD_D2), EC 1.1.1.15
   Nicotinamide adenine dinucleotide + D-Sorbitol → D-Fructose + H+ + Nicotinamide adenine dinucleotide - reduced  (cytosol)
   Genes: WP_043753581.1

Genes: WP_043757525.1, WP_043753581.1